Propanoate degradation in Lysobacter daejeonensis GH1-9

Class: Organic acid metabolism. Proteins placed by automatic annotation (unreviewed entries).

Member: aconitate hydratase (EC 4.2.1.3); 2-methylisocitrate dehydratase (EC 4.2.1.99). Genes: N800_08295 (A0A0A0EZ15)
  citrate = D-threo-isocitrate [RHEA:10336]
  (2S,3R)-3-hydroxybutane-1,2,3-tricarboxylate = 2-methyl-cis-aconitate + H2O [RHEA:17941]
Member: methylisocitrate lyase (EC 4.1.3.30). Genes: prpB (N800_05285, A0A0A0EUB8)
  (2S,3R)-3-hydroxybutane-1,2,3-tricarboxylate = pyruvate + succinate [RHEA:16809]
